Folate transport and metabolism - Ruegeria pomeroyi
KEGG pathway sil04981
Organism: Ruegeria pomeroyi (Prokaryotes > Bacteria > Alphaproteobacteria > Ruegeria)
Projected from a reference pathway through KEGG orthologs, so not all of it need apply to this organism.
Class: Organismal Systems > Digestive system

Genes
- SPO2954: 5-formyltetrahydrofolate cyclo-ligase family protein [K01934; EC 6.3.3.2]
- glyA-1 (SPO1572): serine hydroxymethyltransferase [K00600; EC 2.1.2.1]
- glyA-2 (SPO2940): serine hydroxymethyltransferase [K00600; EC 2.1.2.1]
- glyA-3 (SPO3529): serine hydroxymethyltransferase [K00600; EC 2.1.2.1]
- SPO1863: pterin-binding enzyme domain protein [K00548; EC 2.1.1.13]
- SPO1884: homocysteine S-methyltransferase family protein [K00548; EC 2.1.1.13]
